Drug metabolism - other enzymes in Tetzosporium hominis
Subsystem of 2020506.3 (emmamglass/ProbioticsAndWomensHealth), a genome-scale metabolic model of Tetzosporium hominis. It holds 8 reactions and 12 genes.
The model file names no subsystems; reactions are grouped by the subsystem or pathway that their identifiers have in BiGG, VMH, KEGG or MetaCyc, so a group may be only a fragment of its pathway.
The model names genes by KEGG entries, such as bse:Bsel_0392. These are probably homologs, not this organism's own genes.

- 5'-Deoxy-5-fluorocytidine + H2O + H+ <-> Doxifluridine + NH3 in the cytosol. 5'-deoxy-5-fluorocytidine aminohydrolase (EC 3.5.4.5), encoded by bse:Bsel_0392 or dau:Daud_2046 or sagp:V193_04415.
- Floxuridine + ATP <-> 5-Fluorodeoxyuridine monophosphate + ADP + H+ in the cytosol. ATP:5-fluorodeoxyuridine 5'-phosphotransferase (EC 2.7.1.21), encoded by lyz:DCE79_02305.
- 5-Fluorouridine + ATP <-> 5-Fluorouridine monophosphate + ADP + H+ in the cytosol. ATP:5-fluorouridine 5'-phosphotransferase (EC 2.7.1.48), encoded by play:DNR44_013270.
- 6-Methylmercaptopurine + PRPP <-> 6-Methylthioinosine-5'-monophosphate + PPi + H+ in the cytosol. 6-Methylthiopurine 5'-Monophosphate Ribonucleotide:Diphosphate Phospho-D-Ribosyltransferase (EC 2.4.2.8), encoded by psyh:D0S48_11925.
- Mercaptopurine + PRPP <-> 6-Thioinosine 5'-monophosphate + PPi + H+ in the cytosol. 6-Thioinosine 5'-Monophosphate:Diphosphate Phospho-D-Ribosyltransferase (EC 2.4.2.8), encoded by psyh:D0S48_11925.
- 6-Thioinosine 5'-monophosphate + H2O + NAD <-> 6-Thioxanthine 5'-monophosphate + NADH + H+ in the cytosol. 6-thioinosine 5'-monophosphate:NAD+ oxidoreductase (EC 1.1.1.205), encoded by psyo:PB01_00060 or pfus:ADJ77_00445 or sapi:SAPIS_v1c01520.
- H2O + ATP + L-Glutamine + 6-Thioxanthine 5'-monophosphate <-> 6-Thioguanosine monophosphate + PPi + AMP + L-Glutamate + 3 H+ in the cytosol. 6-Thioxanthine 5'-Monophosphate:L-Glutamine Amido-Ligase (Amp-Forming) (EC 6.3.5.2), encoded by bli:BL00920 or lsz:JCM16776_0247 or psyh:D0S48_16155.
- Thioguanine + PRPP <-> PPi + H+ + 6-Thioguanosine monophosphate in the cytosol. 6-Thioguanosine Monophosphate:Diphosphate Phospho-D-Ribosyltransferase (EC 2.4.2.8), encoded by psyh:D0S48_11925.

Genes: bse:Bsel_0392, dau:Daud_2046, sagp:V193_04415, lyz:DCE79_02305, psyo:PB01_00060, pfus:ADJ77_00445, sapi:SAPIS_v1c01520, bli:BL00920, lsz:JCM16776_0247, psyh:D0S48_16155, play:DNR44_013270, psyh:D0S48_11925